Protein biosynthesis > mRNA quality control > NGD No-Go Decay > peptidyl-tRNA hydrolase (VMS1)
Trochodendron aralioides, MapMan bin assignment (PLAZA 5.0)

Identifier: 17.3.3.3
Parent bin: Protein biosynthesis > mRNA quality control > NGD No-Go Decay

Genes assigned to this bin (1):
- TAR375G1023
